1,4-dihydroxy-2-naphthoate biosynthesis in Arthrobacter pityocampae

Class: Quinol/quinone metabolism. Proteins placed by automatic annotation (unreviewed entries).

Sub-pathway: 1,4-dihydroxy-2-naphthoate from chorismate
Step 2 of 7: 2-succinyl-5-enolpyruvyl-6-hydroxy-3-cyclohexene-1-carboxylic-acid synthase (EC 2.2.1.9). Genes: menD (C4K88_09975, A0A2S5IWU1)
  isochorismate + 2-oxoglutarate + H(+) = 5-enolpyruvoyl-6-hydroxy-2-succinyl-cyclohex-3-ene-1-carboxylate + CO2 [RHEA:25593]
Step 4 of 7: o-succinylbenzoate synthase (EC 4.2.1.113). Genes: menC (C4K88_09985, A0A2S5IWW3)
  (1R,6R)-6-hydroxy-2-succinyl-cyclohexa-2,4-diene-1-carboxylate = 2-succinylbenzoate + H2O [RHEA:10196]
Step 6 of 7: 1,4-dihydroxy-2-naphthoyl-CoA synthase (EC 4.1.3.36). Genes: menB (C4K88_10285, A0A2S5IX29)
  2-succinylbenzoyl-CoA + H(+) = 1,4-dihydroxy-2-naphthoyl-CoA + H2O [RHEA:26562]
